Threonine biosynthesis in Edwardsiella ictaluri 93-146

Genome GCF_000022885.2 (Gammaproteobacteria); 3 of 3 orthologous groups present.

- ThrB, Homoserine kinase (COG0083; EC 2.7.1.39): NT01EI_RS02935 (WP_015870076.1, 309 aa)
- SrkA, Homoserine kinase (COG2334; EC 2.7.1.39): NT01EI_RS17010 (WP_015873026.1, 328 aa)
- ThrC, Threonine synthase (COG0498; EC 4.2.3.1): NT01EI_RS02940 (WP_015870077.1, 428 aa)
